# RNA processing > pre-mRNA splicing > spliceosome assembly and disassembly > RNA helicase activities > RNA helicase (Prp16)

Organism: Elaeis guineensis
Source: MapMan bin assignment (PLAZA 5.0)

Genes assigned to this bin (1):
- p5.00_sc00005_p0299

Identifier: 16.2.7.1.6
Parent bin: RNA processing > pre-mRNA splicing > spliceosome assembly and disassembly > RNA helicase activities
